Glycine cleavage in Geminocystis herdmanii PCC 6308

Genome GCF_000332235.1 (Cyanobacteriota); 5 of 5 orthologous groups present.

- GcvP1, Glycine cleavage system protein P (pyridoxal-binding), N-terminal domain (COG0403; EC 1.4.4.2): SYN6308_RS09715 (WP_017294248.1, 979 aa)
  N(6)-[(R)-lipoyl]-L-lysyl-[glycine-cleavage complex H protein] + glycine + H(+) = N(6)-[(R)-S(8)-aminomethyldihydrolipoyl]-L-lysyl-[glycine-cleavage complex H protein] + CO2
- GcvP2, Glycine cleavage system protein P (pyridoxal-binding), C-terminal domain (COG1003; EC 1.4.4.2): SYN6308_RS09715 (WP_017294248.1, 979 aa)
  N(6)-[(R)-lipoyl]-L-lysyl-[glycine-cleavage complex H protein] + glycine + H(+) = N(6)-[(R)-S(8)-aminomethyldihydrolipoyl]-L-lysyl-[glycine-cleavage complex H protein] + CO2
- GcvT, Glycine cleavage system protein T (aminomethyltransferase) (COG0404; EC 2.1.2.10): SYN6308_RS14645 (WP_202803912.1, 370 aa)
  N(6)-[(R)-S(8)-aminomethyldihydrolipoyl]-L-lysyl-[protein] + (6S)-5,6,7,8-tetrahydrofolate = N(6)-[(R)-dihydrolipoyl]-L-lysyl-[protein] + (6R)-5,10-methylene-5,6,7,8-tetrahydrofolate + NH4(+)
- GcvH, Glycine cleavage system protein H (lipoate-binding) (COG0509): SYN6308_RS11950 (WP_017294678.1, 132 aa)
- Lpd, Dihydrolipoyl dehydrogenase (COG1249; EC 1.8.1.4): SYN6308_RS01190 (WP_026101849.1, 473 aa), SYN6308_RS04940 (WP_017293328.1, 480 aa), SYN6308_RS16260 (WP_017295508.1, 472 aa)
  N(6)-[(R)-dihydrolipoyl]-L-lysyl-[protein] + NAD(+) = N(6)-[(R)-lipoyl]-L-lysyl-[protein] + NADH + H(+)
